# Inositol phosphate metabolism - Scyliorhinus torazame (cloudy catshark)
KEGG pathway stoz00562
Organism: Scyliorhinus torazame (cloudy catshark) (Eukaryotes > Animals > other Vertebrates > Cartilaginous fishes)
Derived from the reference map by orthology, which does not show that the pathway is active here.
Only part of this genome's gene assignments is listed here.
Class: Metabolism > Carbohydrate metabolism

[Inositol phosphate metabolism, PI=> PIP2 => Ins(1,4,5)P3 => Ins(1,3,4,5)P4 (module M00130, partly present)]
Step 1: 1-Phosphatidyl-D-myo-inositol => 1-Phosphatidyl-1D-myo-inositol 4-phosphate. ATP + 1-Phosphatidyl-D-myo-inositol <=> ADP + 1-Phosphatidyl-1D-myo-inositol 4-phosphate (R03361, EC 2.7.1.67). Catalysed by phosphatidylinositol 4-kinase A: pi4kab (140389640).
Step 2: 1-Phosphatidyl-1D-myo-inositol 4-phosphate => 1-Phosphatidyl-D-myo-inositol 4,5-bisphosphate. Reaction R03469.
Step 3: 1-Phosphatidyl-D-myo-inositol 4,5-bisphosphate => D-myo-Inositol 1,4,5-trisphosphate. 1-Phosphatidyl-D-myo-inositol 4,5-bisphosphate + H2O <=> D-myo-Inositol 1,4,5-trisphosphate + 1,2-Diacyl-sn-glycerol (R03435, EC 3.1.4.11). Catalysed by phosphatidylinositol phospholipase C, gamma-1: 140385753, plcg1 (140428548); phosphatidylinositol phospholipase C, beta: plcb1 (140421415), 140421442.
Step 4: D-myo-Inositol 1,4,5-trisphosphate => 1D-myo-Inositol 1,3,4,5-tetrakisphosphate. Reaction R03433.

[Inositol phosphate metabolism, Ins(1,3,4,5)P4 => Ins(1,3,4)P3 => myo-inositol (module M00131, partly present)]
Step 1: 1D-myo-Inositol 1,3,4,5-tetrakisphosphate => 1D-myo-Inositol 1,3,4-trisphosphate. Reaction R03430.
Step 2: 1D-myo-Inositol 1,3,4-trisphosphate => D-myo-Inositol 3,4-bisphosphate. Reaction R03427.
Step 3: D-myo-Inositol 3,4-bisphosphate => 1D-myo-Inositol 3-phosphate. D-myo-Inositol 3,4-bisphosphate + H2O <=> 1D-myo-Inositol 3-phosphate + Orthophosphate (R04372, EC 3.1.3.66). Catalysed by inositol polyphosphate-4-phosphatase: 140392026.
Step 4: 1D-myo-Inositol 3-phosphate => myo-Inositol. 1D-myo-Inositol 3-phosphate + H2O <=> myo-Inositol + Orthophosphate (R01187, EC 3.1.3.25). Catalysed by myo-inositol-1(or 4)-monophosphatase: 140385605.

[Further reactions]
  1D-myo-Inositol 1,3,4-trisphosphate => 1D-myo-Inositol 1,3,4,6-tetrakisphosphate. ATP + 1D-myo-Inositol 1,3,4-trisphosphate <=> ADP + 1D-myo-Inositol 1,3,4,6-tetrakisphosphate (R03429, EC 2.7.1.159). Catalysed by inositol-1,3,4-trisphosphate 5/6-kinase / inositol-tetrakisphosphate 1-kinase: itpk1a (140404065).
  1-Phosphatidyl-D-myo-inositol => Inositol 1-phosphate. 1-Phosphatidyl-D-myo-inositol + H2O <=> Inositol 1-phosphate + 1,2-Diacyl-sn-glycerol (R03332, EC 3.1.4.11). Catalysed by phosphatidylinositol phospholipase C, gamma-1: 140385753, plcg1; phosphatidylinositol phospholipase C, beta: plcb1, 140421442.
  Inositol 1-phosphate => myo-Inositol. Inositol 1-phosphate + H2O <=> myo-Inositol + Orthophosphate (R01185, EC 3.1.3.25). Catalysed by myo-inositol-1(or 4)-monophosphatase: 140385605.
  1-Phosphatidyl-D-myo-inositol => 1-Phosphatidyl-1D-myo-inositol 3-phosphate. ATP + 1-Phosphatidyl-D-myo-inositol <=> ADP + 1-Phosphatidyl-1D-myo-inositol 3-phosphate (R03362, EC 2.7.1.137). Catalysed by phosphatidylinositol 3-kinase: pik3c3 (140409071).
  1-Phosphatidyl-1D-myo-inositol 3-phosphate => 1-Phosphatidyl-D-myo-inositol. 1-Phosphatidyl-1D-myo-inositol 3-phosphate + H2O <=> 1-Phosphatidyl-D-myo-inositol + Orthophosphate (R03363, EC 3.1.3.67). Catalysed by phosphatidylinositol-3,4,5-trisphosphate 3-phosphatase and dual-specificity protein phosphatase PTEN: ptenb (140393022).
  Phosphatidylinositol-3,4,5-trisphosphate => 1-Phosphatidyl-D-myo-inositol 4,5-bisphosphate. Phosphatidylinositol-3,4,5-trisphosphate + H2O <=> 1-Phosphatidyl-D-myo-inositol 4,5-bisphosphate + Orthophosphate (R04513, EC 3.1.3.67). Catalysed by phosphatidylinositol-3,4,5-trisphosphate 3-phosphatase and dual-specificity protein phosphatase PTEN: ptenb.
  1-Phosphatidyl-1D-myo-inositol 3,4-bisphosphate => 1-Phosphatidyl-1D-myo-inositol 3-phosphate. 1-Phosphatidyl-1D-myo-inositol 3,4-bisphosphate + H2O <=> 1-Phosphatidyl-1D-myo-inositol 3-phosphate + Orthophosphate (R07299, EC 3.1.3.66). Catalysed by inositol polyphosphate-4-phosphatase: 140392026.
  1-Phosphatidyl-1D-myo-inositol 3,5-bisphosphate => 1-Phosphatidyl-1D-myo-inositol 5-phosphate. 1-Phosphatidyl-1D-myo-inositol 3,5-bisphosphate + H2O <=> 1-Phosphatidyl-1D-myo-inositol 5-phosphate + Orthophosphate (R10928, EC 3.1.3.95). Catalysed by myotubularin-related protein 1/2: mtmr2 (140391668), 140421280.
  1-Phosphatidyl-D-myo-inositol 4,5-bisphosphate => Phosphatidylinositol-3,4,5-trisphosphate. ATP + 1-Phosphatidyl-D-myo-inositol 4,5-bisphosphate <=> ADP + Phosphatidylinositol-3,4,5-trisphosphate (R04545, EC 2.7.1.153). Catalysed by phosphatidylinositol-4,5-bisphosphate 3-kinase catalytic subunit alpha/beta/delta: pik3cb (140389913).
  1-Phosphatidyl-1D-myo-inositol 3,5-bisphosphate => 1-Phosphatidyl-1D-myo-inositol 3-phosphate. 1-Phosphatidyl-1D-myo-inositol 3,5-bisphosphate + H2O <=> 1-Phosphatidyl-1D-myo-inositol 3-phosphate + Orthophosphate (R12124, EC 3.1.3.-). Catalysed by phosphatidylinositol 3,5-bisphosphate 5-phosphatase: fig4a (140411028).
  1-Phosphatidyl-1D-myo-inositol 4-phosphate => 1-Phosphatidyl-D-myo-inositol. 1-Phosphatidyl-1D-myo-inositol 4-phosphate + H2O <=> 1-Phosphatidyl-D-myo-inositol + Orthophosphate (R11680, EC 3.1.3.-). Catalysed by phosphatidylinositol 4-phosphatase: sacm1lb (140425600).
  myo-Inositol 4-phosphate => myo-Inositol. myo-Inositol 4-phosphate + H2O <=> myo-Inositol + Orthophosphate (R01186, EC 3.1.3.25). Catalysed by myo-inositol-1(or 4)-monophosphatase: 140385605.
  1D-myo-Inositol 1,3,4-trisphosphate => 1D-myo-Inositol 1,3,4,5-tetrakisphosphate. ATP + 1D-myo-Inositol 1,3,4-trisphosphate <=> ADP + 1D-myo-Inositol 1,3,4,5-tetrakisphosphate (R03428, EC 2.7.1.159). Catalysed by inositol-1,3,4-trisphosphate 5/6-kinase / inositol-tetrakisphosphate 1-kinase: itpk1a.
  Phytic acid => 1-Diphosinositol pentakisphosphate. ATP + Phytic acid <=> ADP + 1-Diphosinositol pentakisphosphate (R05799, EC 2.7.4.24). Catalysed by inositol-hexakisphosphate/diphosphoinositol-pentakisphosphate 1-kinase: 140429425.
  1-Diphosinositol pentakisphosphate => 1D-myo-Inositol 1,5-bis(diphosphate) 2,3,4,6-tetrakisphosphate. ATP + 1-Diphosinositol pentakisphosphate <=> ADP + 1D-myo-Inositol 1,5-bis(diphosphate) 2,3,4,6-tetrakisphosphate (R10548, EC 2.7.4.21). Catalysed by inositol-hexakisphosphate 5-kinase: ip6k2b (140388584).
  Phytic acid => 5-PP-InsP5. ATP + Phytic acid <=> ADP + 5-PP-InsP5 (R09087, EC 2.7.4.21). Catalysed by inositol-hexakisphosphate 5-kinase: ip6k2b.
  5-PP-InsP5 => 1D-myo-Inositol 1,5-bis(diphosphate) 2,3,4,6-tetrakisphosphate. ATP + 5-PP-InsP5 <=> ADP + 1D-myo-Inositol 1,5-bis(diphosphate) 2,3,4,6-tetrakisphosphate (R08964, EC 2.7.4.24). Catalysed by inositol-hexakisphosphate/diphosphoinositol-pentakisphosphate 1-kinase: 140429425.
  1D-myo-Inositol 3,4,5,6-tetrakisphosphate <=> 1D-myo-Inositol 1,3,4,5,6-pentakisphosphate. ATP + 1D-myo-Inositol 3,4,5,6-tetrakisphosphate <=> ADP + 1D-myo-Inositol 1,3,4,5,6-pentakisphosphate (R03479, EC 2.7.1.134). Catalysed by inositol-1,3,4-trisphosphate 5/6-kinase / inositol-tetrakisphosphate 1-kinase: itpk1a.
  D-Glucose 6-phosphate <=> 1D-myo-Inositol 3-phosphate (R07324, EC 5.5.1.4). Catalysed by myo-inositol-1-phosphate synthase: 140395041.
